Fatty acids biosynthesis in Salinimicrobium tongyeongense HN-2-9-2

Genome GCF_026109735.1 (Bacteroidota); 14 of 15 orthologous groups present.

- AccA, Acetyl-CoA carboxylase alpha subunit (COG0825; EC 6.4.1.2): JRG66_RS03600 (WP_265164377.1, 317 aa)
- AccB, Biotin carboxyl carrier protein (COG0511): JRG66_RS07795 (WP_265162206.1, 166 aa), JRG66_RS08015 (WP_265162248.1, 141 aa)
- AccD, Acetyl-CoA carboxylase beta subunit (COG0777; EC 6.4.1.2): JRG66_RS03345 (WP_265164333.1, 285 aa)
- FabD, Malonyl CoA-acyl carrier protein transacylase (COG0331; EC 2.3.1.39): JRG66_RS04855 (WP_265164649.1, 293 aa)
- FabH, 3-oxoacyl-[acyl-carrier-protein] synthase III (COG0332; EC 2.3.1.41;EC 2.3.1.180): JRG66_RS07790 (WP_265162205.1, 331 aa), JRG66_RS09925 (WP_265162613.1, 352 aa), JRG66_RS12535 (WP_265163110.1, 336 aa)
- FabG, 3-oxoacyl-[acyl-carrier-protein] reductase (COG1028; EC 1.1.1.100): JRG66_RS00670 (WP_265163809.1, 251 aa), JRG66_RS00770 (WP_265163828.1, 285 aa), JRG66_RS01055 (WP_265163889.1, 251 aa), JRG66_RS01090 (WP_265163896.1, 247 aa), JRG66_RS02295 (WP_265164133.1, 246 aa), JRG66_RS03080 (WP_265164280.1, 268 aa), JRG66_RS04135 (WP_265164483.1, 247 aa), JRG66_RS04670 (WP_265164605.1, 298 aa), JRG66_RS07465 (WP_265165301.1, 259 aa), JRG66_RS07495 (WP_265165310.1, 260 aa), JRG66_RS09280 (WP_265162490.1, 285 aa), JRG66_RS09880 (WP_265162604.1, 226 aa), JRG66_RS12365 (WP_265163076.1, 293 aa), JRG66_RS13880 (WP_265163360.1, 248 aa), JRG66_RS14765 (WP_265163528.1, 264 aa)
- FabA, 3-hydroxymyristoyl/3-hydroxydecanoyl-[acyl carrier protein] dehydratase (COG0764; EC 4.2.1.59): JRG66_RS13850 (WP_265163354.1, 462 aa), JRG66_RS14760 (WP_265163527.1, 144 aa)
- FabI, Enoyl-[acyl-carrier-protein] reductase (COG0623; EC 1.3.1.9): JRG66_RS15455 (WP_265163658.1, 274 aa)
- FabB, 3-oxoacyl-[acyl-carrier-protein] synthase (COG0304; EC 2.3.1.41): JRG66_RS08055 (WP_265162255.1, 417 aa), JRG66_RS14755 (WP_265165466.1, 423 aa)
- PaaJ, Acetyl-CoA acetyltransferase (COG0183; EC 2.3.1.9): JRG66_RS10890 (WP_265162796.1, 397 aa), JRG66_RS13960 (WP_265163377.1, 393 aa)
- FadB, 3-hydroxyacyl-CoA dehydrogenase (COG1250; EC 1.1.1.35): JRG66_RS10900 (WP_265162798.1, 801 aa), JRG66_RS15390 (WP_265163644.1, 296 aa)
- CaiD, Enoyl-CoA hydratase/carnithine racemase (COG1024; EC 4.2.1.17;EC 4.2.1.149): JRG66_RS06825 (WP_265165131.1, 260 aa), JRG66_RS07915 (WP_265162227.1, 255 aa), JRG66_RS10900 (WP_265162798.1, 801 aa)
- CaiA, Acyl-CoA dehydrogenase (COG1960; EC 1.3.99.-): JRG66_RS03865 (WP_265164418.1, 389 aa), JRG66_RS04680 (WP_265164608.1, 454 aa), JRG66_RS05685 (WP_265164841.1, 392 aa), JRG66_RS09780 (WP_265162586.1, 380 aa), JRG66_RS10880 (WP_265162794.1, 606 aa)
- AcpP, Acyl carrier protein (COG0236): JRG66_RS08050 (WP_013069791.1, 78 aa), JRG66_RS14750 (WP_265163526.1, 84 aa)
Not found in this genome: AccC (COG0439)
